Pathway: Flagellar assembly - Methylobacterium terrae
KEGG pathway mtea02040
Organism: Methylobacterium terrae (Prokaryotes > Bacteria > Alphaproteobacteria > Methylobacterium)
Genes are placed on KEGG's reference pathway by orthology. The organism may not use every step.
Class: Cellular Processes > Cell motility

Genes
  fliE (DK419_04090): flagellar hook-basal body complex protein FliE [K02408]
  DK419_16625: flagellar hook-basal body protein FliE [K02408]
  fliF (DK419_10005): flagellar M-ring protein FliF [K02409]
  fliF (DK419_14835): flagellar M-ring protein FliF [K02409]
  DK419_10050: flagellar motor switch protein FliG [K02410]
  DK419_14840: flagellar motor switch protein FliG [K02410]
  DK419_14845: flagellar assembly protein FliH [K02411]
  DK419_06485: flagellar protein export ATPase FliI [K02412; EC 7.4.2.8]
  DK419_17420: flagellar protein export ATPase FliI [K02412; EC 7.4.2.8]
  fliJ (DK419_17415): flagellar export protein FliJ [K02413]
  DK419_14820: flagellar hook-length control protein FliK [K02414]
  fliL (DK419_04400): flagellar basal body-associated protein FliL [K02415]
  DK419_16655: flagellar basal body protein FliL [K02415]
  DK419_04405: flagellar motor switch protein FliM [K02416]
  DK419_10065: flagellar motor switch protein FliM [K02416]
  fliN (DK419_10055): flagellar motor switch protein FliN [K02417]
  fliN (DK419_14850): flagellar motor switch protein FliN [K02417]
  DK419_22970: hypothetical protein [K02417]
  DK419_04075: hypothetical protein [K02418]
  fliP (DK419_04070): flagellar biosynthetic protein FliP [K02419]
  fliP (DK419_16660): flagellar biosynthetic protein FliP [K02419]
  fliQ (DK419_04095): flagellar biosynthetic protein FliQ [K02420]
  fliQ (DK419_06520): flagellar export apparatus protein FliQ [K02420]
  DK419_06530: flagellar biosynthetic protein FliR [K02421]
  DK419_06525: flagellar biosynthesis protein FlhA [K02400]
  flhA (DK419_14730): flagellar biosynthesis protein FlhA [K02400]
  flhB (DK419_04105): flagellar biosynthesis protein FlhB [K02401]
  flhB (DK419_10045): flagellar biosynthesis protein FlhB [K02401]
  flgA (DK419_04385): flagella basal body P-ring formation protein FlgA [K02386]
  flgA (DK419_16635): flagella basal body P-ring formation protein FlgA [K02386]
  flgB (DK419_04080): flagellar basal body rod protein FlgB [K02387]
  flgB (DK419_16615): flagellar basal body rod protein FlgB [K02387]
  flgC (DK419_04085): flagellar basal body rod protein FlgC [K02388]
  DK419_16620: flagellar basal body rod protein FlgC [K02388]
  flgD (DK419_06515): flagellar basal body rod modification protein [K02389]
  DK419_14825: flagellar hook capping protein [K02389]
  DK419_04290: flagellar biosynthesis protein FlgE [K02390]
  DK419_06490: flagellar hook protein FlgE [K02390]
  flgF (DK419_04395): flagellar basal-body rod protein FlgF [K02391]
  flgF (DK419_06480): flagellar basal-body rod protein FlgF [K02391]
  flgG (DK419_04390): flagellar basal-body rod protein FlgG [K02392]
  flgG (DK419_16630): flagellar basal-body rod protein FlgG [K02392]
  DK419_04380: flagellar basal body L-ring protein [K02393]
  DK419_16650: flagellar basal body L-ring protein [K02393]
  flgI (DK419_04340): flagellar biosynthesis protein FlgA [K02394]
  DK419_16640: flagellar biosynthesis protein FlgI [K02394]
  DK419_04335: flagellar biosynthesis protein FlgJ [K02395]
  DK419_06540: flagellar biosynthesis protein FlgJ [K02395]
  flgK (DK419_04295): flagellar hook-associated protein FlgK [K02396]
  DK419_06495: flagellar hook-associated protein FlgK [K02396]
  DK419_04300: hypothetical protein [K02397]
  DK419_06500: flagellar hook-associated family protein [K02397]
  DK419_01900: flagellin [K02406]
  DK419_10075: flagellin [K02406]
  DK419_10080: flagellin [K02406]
  DK419_04035: flagellar motor protein PomA [K02556]
  motA (DK419_10070): flagellar motor stator protein MotA [K02556]
  DK419_04030: hypothetical protein [K02557]
  DK419_10015: MotB family protein [K02557]
  DK419_10020: chemotaxis protein MotC [K10564]
  DK419_10025: hypothetical protein [K10565]
  DK419_23145: RNA polymerase sigma factor RpoD [K03086]
  rpoN (DK419_19825): RNA polymerase sigma-54 factor [K03092]
  DK419_14855: sigma-54-dependent Fis family transcriptional regulator [K10943]
